AGORA2 Lachnospiraceae nov ERR1203952: Fatty acid oxidation
Organism: Lachnospiraceae nov ERR1203952
9 reactions and 6 genes.
Reactions are grouped by the subsystem they have in other AGORA2 strains.

- Acetyl-CoA + Butanoyl-CoA ⇌ 3-Oxohexanoyl-CoA + CoA in the cytoplasm. acetyl-CoA C-acyltransferase (butanoyl-CoA) (r) (EC 2.3.1.16), encoded by ERR1203952.contigs.RAST.CDS.342 or ERR1203952.contigs.RAST.CDS.184 or ERR1203952.contigs.RAST.CDS.342 or ERR1203952.contigs.RAST.CDS.184.
- Acetyl-CoA + Hexanoyl-CoA (n-C6:0CoA) ⇌ 3-Oxooctanoyl-CoA + CoA in the cytoplasm. acetyl-CoA C-acyltransferase (hexanoyl-CoA) (r) (EC 2.3.1.16), encoded by ERR1203952.contigs.RAST.CDS.184 or ERR1203952.contigs.RAST.CDS.342.
- Acetyl-CoA + Octanoyl-CoA (n-C8:0CoA) ⇌ 3-Oxodecanoyl-CoA + CoA in the cytoplasm. acetyl-CoA C-acyltransferase (octanoyl-CoA) (r) (EC 2.3.1.16), encoded by ERR1203952.contigs.RAST.CDS.184 or ERR1203952.contigs.RAST.CDS.342.
- Acetyl-CoA + Decanoyl-CoA (n-C10:0CoA) ⇌ 3-Oxododecanoyl-CoA + CoA in the cytoplasm. acetyl-CoA C-acyltransferase (decanoyl-CoA) (r) (EC 2.3.1.16), encoded by ERR1203952.contigs.RAST.CDS.342 or ERR1203952.contigs.RAST.CDS.184.
- Acetyl-CoA + Dodecanoyl-CoA (n-C12:0CoA) ⇌ 3-Oxotetradecanoyl-CoA + CoA in the cytoplasm. acetyl-CoA C-acyltransferase (dodecanoyl-CoA) (r) (EC 2.3.1.16), encoded by ERR1203952.contigs.RAST.CDS.342 or ERR1203952.contigs.RAST.CDS.184.
- Acetyl-CoA + Tetradecanoyl-CoA (n-C14:0CoA) ⇌ 3-oxopalmitoyl-CoA(4-) + CoA in the cytoplasm. acetyl-CoA C-acyltransferase (tetradecanoyl-CoA) (r) (EC 2.3.1.16), encoded by ERR1203952.contigs.RAST.CDS.184 or ERR1203952.contigs.RAST.CDS.342.
- Acetyl-CoA + ATP + Bicarbonate → ADP + H+ + Malonyl-CoA + phosphate in the cytoplasm. Acetyl Coenzyme A Carboxylase (EC 6.4.1.2), encoded by ERR1203952.contigs.RAST.CDS.750.
- acyl carrier protein + Malonyl-CoA ⇌ CoA + Malonyl-[acyl-carrier protein] in the cytoplasm. Malonyl Coenzyme A-Acp Transacylase (EC 2.3.1.85), encoded by ERR1203952.contigs.RAST.CDS.775.
- acyl carrier protein + Acetyl-CoA ⇌ Acetyl-ACP + CoA in the cytoplasm. Acetyl Coenzyme A Acp Transacylase (EC 2.3.1.38), encoded by ERR1203952.contigs.RAST.CDS.773 and ERR1203952.contigs.RAST.CDS.778.